L-phenylalanine biosynthesis in Lysinibacillus telephonicus

Class: Amino-acid biosynthesis. Proteins placed by automatic annotation (unreviewed entries).

Sub-pathway: phenylpyruvate from prephenate
Step 1 of 1: prephenate dehydratase (EC 4.2.1.51). Genes: pheA (EKG35_02315, A0A3S0QXW1)
  prephenate + H(+) = 3-phenylpyruvate + CO2 + H2O [RHEA:21648]
